# Solute transport > carrier-mediated transport > TOC superfamily

Organism: Schrenkiella parvula
Source: MapMan bin assignment (PLAZA 5.0)

Solute transport > carrier-mediated transport > TOC superfamily > sugar efflux transporter (SWEET) (16):
- Sp4g21420
- Sp2g23560
- Sp1g19000
- Sp5g13280
- Sp6g15370
- Sp3g14960
- Sp2g17020
- Sp2g26000
- Sp6g06650
- Sp7g17373
- Sp6g12910
- Sp6g30810
- Sp3g13000
- Sp7g23010
- Sp6g12900
- Sp7g01680

Solute transport > carrier-mediated transport > TOC superfamily > transport protein (TSUP) (4):
Sp2g02810, Sp4g05380, Sp4g18910, Sp7g19340

Solute transport > carrier-mediated transport > TOC superfamily > transport protein (NiCoT) (2):
Sp3g29920, Sp7g32850

Identifier: 24.2.6
Parent bin: Solute transport > carrier-mediated transport
Child terms with annotated genes: Solute transport > carrier-mediated transport > TOC superfamily > sugar efflux transporter (SWEET) (16); Solute transport > carrier-mediated transport > TOC superfamily > transport protein (TSUP) (4); Solute transport > carrier-mediated transport > TOC superfamily > transport protein (NiCoT) (2)
